o-diquinones biosynthesis

Organism: Rosa chinensis
Source: RchinensisCyc enzyme list, placed on PMN pathways by enzyme name (computationally predicted pathway/genome database)

Steps:
1. 2 catechol + dioxygen => 2 H2O + 2 1,2-benzoquinone (EC 1.10.3.1; CATECHOL-OXIDASE-RXN)
   enzyme: catechol oxidase, encoded by RcHm_v2.0_Chr5g0007621, RcHm_v2.0_Chr5g0007711, RcHm_v2.0_Chr5g0007721, RcHm_v2.0_Chr5g0007731, RcHm_v2.0_Chr6g0264871, RcHm_v2.0_Chr6g0264881

Genes (6): RcHm_v2.0_Chr5g0007621, RcHm_v2.0_Chr5g0007711, RcHm_v2.0_Chr5g0007721, RcHm_v2.0_Chr5g0007731, RcHm_v2.0_Chr6g0264871, RcHm_v2.0_Chr6g0264881

Identifier: PWY-6752
Synonyms: biosynthesis of o-diquinones; fruit browning
Pathway class: Aromatic Compound Biosynthesis
Expected taxonomic range: Embryophyta
Expected taxonomic range: Embryophyta
References: PMID 20039636, 7948897, 15826049, 7678763, 8098228

Summary (from the reference record of this pathway):
One of the reasons for fruit browning is the catalytic oxidation of phenolic substrates by polyphenoloxidase (PPO). Polyphenol oxidases catalyze two distinct reactions: the hydroxylation of monophenols to o-diphenols (EC 1.14.18.1), and the dehydrogenation of o-dihydroxyphenols to o-quinones (EC 1.10.3.1). The products of the latter reaction are strong electrophiles that autoxidize, forming melanin, and are also capable of covalently modifying and crosslinking a variety of cellular nucleophiles. The formation of quinone adducts, usually brown or black, is the primary effect of PPO on fruit browning [PMID 7678763]. Some PPO endogenous substrates that have been identified in the pericarp tissues include flavan-3-ols and their dimers in lychee and longan, proanthocyanidins, (+)-catechin, and phlorizin in apple, dopamine in banana, and (-)-epicatechin and proanthocyanidin A2 in rambutan [PMID 20722899]. This pathway shows the biosynthesis of a typical o-diquinone, 1,2-benzoquinone, by the action of catechol oxidases in potato tubers [PMID 7678763] and fruits of tomato plants [PMID 8098228]. In tomato the PPOs belong to a gene family of seven members. They fall into three structural classes and all are located on chromosome 8. The PPOs encode copper-binding sites typical of bacterial and fungal PPOs [PMID 8098228]. Understanding this pathway is crucial to finding ways of delaying or preventing browning, as pericarp browning of fruits has serious commercial implications for storage and transport
